L-arginine biosynthesis in Meleagris gallopavo

Class: Amino-acid biosynthesis. Proteins placed by automatic annotation (unreviewed entries).

Sub-pathway: L-arginine from L-ornithine and carbamoyl phosphate
Step 2 of 3: argininosuccinate synthase (EC 6.3.4.5). Genes: ASS1 (G1N172)
  L-citrulline + L-aspartate + ATP = 2-(N(omega)-L-arginino)succinate + AMP + diphosphate + H(+) [RHEA:10932]
